Organism: Gordonia rhizosphera NBRC 16068. Proteins placed by automatic annotation (unreviewed entries).

Member: phosphatidylglycerol--prolipoprotein diacylglyceryl transferase (EC 2.5.1.145). Genes: lgt (GORHZ_158_00250, K6V728)
  L-cysteinyl-[prolipoprotein] + a 1,2-diacyl-sn-glycero-3-phospho-(1'-sn-glycerol) = an S-1,2-diacyl-sn-glyceryl-L-cysteinyl-[prolipoprotein] + sn-glycerol 1-phosphate + H(+) [RHEA:56712]

Pathway: lipoprotein biosynthesis (diacylglyceryl transfer) (protein modification) in Gordonia rhizosphera NBRC 16068.
